Organism: Homo sapiens

Components:
LRIT3 (Leucine-rich repeat, immunoglobulin-like domain and transmembrane domain-containing protein 3, UniProt Q3SXY7)
CMTM4 (CKLF-like MARVEL transmembrane domain-containing protein 4, UniProt Q8IZR5)

hu.MAP: huMAP3_11251.1
Evidence: machine learning method evidence used in automatic assertion (ECO:0008004)

Complex: Predicted complex CMTM4-LRIT3
Complex Portal accession: CPX-17836